# Chromatin organisation > post-translational histone modification > histone lysine methylation > JmjC group histone demethylase activities > histone demethylase (PKDM7)

Organism: Elaeis guineensis
Source: MapMan bin assignment (PLAZA 5.0)

Genes assigned to this bin (6):
p5.00_sc00010_p0075, p5.00_sc00022_p0024, p5.00_sc00071_p0086, p5.00_sc00076_p0026, p5.00_sc00079_p0017, p5.00_sc00356_p0021

Identifier: 12.3.3.8.4
Parent bin: Chromatin organisation > post-translational histone modification > histone lysine methylation > JmjC group histone demethylase activities
